Thiamine diphosphate biosynthesis in Colwellia psychrerythraea 34H

Class: Cofactor biosynthesis. Proteins placed by automatic annotation (unreviewed entries).

Sub-pathway: thiamine phosphate from 4-amino-2-methyl-5-diphosphomethylpyrimidine and 4-methyl-5-(2-phosphoethyl)-thiazole
Step 1 of 1: thiamine phosphate synthase (EC 2.5.1.3). Genes: thiDE (CPS_0254, Q48A92)
  2-(2-carboxy-4-methylthiazol-5-yl)ethyl phosphate + 4-amino-2-methyl-5-(diphosphooxymethyl)pyrimidine + 2 H(+) = thiamine phosphate + CO2 + diphosphate [RHEA:47848]
  4-methyl-5-(2-phosphooxyethyl)-thiazole + 4-amino-2-methyl-5-(diphosphooxymethyl)pyrimidine + H(+) = thiamine phosphate + diphosphate [RHEA:22328]
  2-[(2R,5Z)-2-carboxy-4-methylthiazol-5(2H)-ylidene]ethyl phosphate + 4-amino-2-methyl-5-(diphosphooxymethyl)pyrimidine + 2 H(+) = thiamine phosphate + CO2 + diphosphate [RHEA:47844]

Sub-pathway: thiamine diphosphate from thiamine phosphate
Step 1 of 1: thiamine-phosphate kinase (EC 2.7.4.16). Genes: thiL (CPS_1533, Q485J0)
  thiamine phosphate + ATP = thiamine diphosphate + ADP [RHEA:15913]
